2-carboxy-1,4-naphthoquinol biosynthesis

Organism: Capsella grandiflora
Source: CgrandifloraCyc enzyme list, placed on PMN pathways by enzyme name (computationally predicted pathway/genome database)

Reaction steps:
1. chorismate => isochorismate (EC 5.4.4.2; ISOCHORSYN-RXN)
   enzyme: isochorismate synthase, encoded by Cagra.0402s0056, Cagra.2920s0009
2. H+ + isochorismate + 2-oxoglutarate => (1R,2S,5S,6S)-2-succinyl-5-enolpyruvyl-6-hydroxycyclohex-3-ene-1-carboxylate + CO2 (EC 2.2.1.9; 2.5.1.64-RXN)
   enzyme: 2-succinyl-5-enolpyruvyl-6-hydroxy-3-cyclohexene-1-carboxylate synthase, encoded by Cagra.1157s0013
3. (1R,2S,5S,6S)-2-succinyl-5-enolpyruvyl-6-hydroxycyclohex-3-ene-1-carboxylate => (1R,6R)-6-hydroxy-2-succinylcyclohexa-2,4-diene-1-carboxylate + pyruvate (EC 4.2.99.20; RXN-9310)
   enzyme: (1R,6R)-2-succinyl-6-hydroxy-2,4-cyclohexadiene-1-carboxylate synthase, encoded by Cagra.1157s0013
4. (1R,6R)-6-hydroxy-2-succinylcyclohexa-2,4-diene-1-carboxylate => 2-succinylbenzoate + H2O (EC 4.2.1.113; O-SUCCINYLBENZOATE-COA-SYN-RXN)
   enzyme: o-succinylbenzoate synthase, encoded by Cagra.1157s0013
5. 2-succinylbenzoate + coenzyme A + ATP => 4-(2'-carboxyphenyl)-4-oxobutyryl-CoA + AMP + diphosphate (EC 6.2.1.26; O-SUCCINYLBENZOATE-COA-LIG-RXN)
   no enzyme is linked to this step in the database
6. H+ + 4-(2'-carboxyphenyl)-4-oxobutyryl-CoA => 1,4-dihydroxy-2-naphthoyl-CoA + H2O (EC 4.1.3.36; NAPHTHOATE-SYN-RXN)
   enzyme: 1,4-dihydroxy-2-naphthoyl-CoA synthase, encoded by Cagra.12428s0015
7. 1,4-dihydroxy-2-naphthoyl-CoA + H2O => H+ + 1,4-dihydroxy-2-naphthoate + coenzyme A (EC 3.1.2.28; RXN-9311)
   enzyme: 1,4-dihydroxy-2-naphthoyl-CoA hydrolase, encoded by Cagra.2257s0001, Cagra.1157s0013

Genes (5): Cagra.0402s0056, Cagra.2920s0009, Cagra.1157s0013, Cagra.12428s0015, Cagra.2257s0001

Identifier: PWY-5837
Pathway class: 1,4-Dihydroxy-2-Naphthoate Biosynthesis
Part of: superpathway of phylloquinol biosynthesis
Linked pathways: 1,4-dihydroxy-2-naphthoate -> demethylmenaquinol-8 biosynthesis I
Evidence in the reference record: experimental

Summary (from the reference record of this pathway):
2-carboxy-1,4-naphthoquinol is a branch point metabolite leading to the biosynthesis of menaquinone (vitamin K2, in bacteria), phylloquinone (vitamin K1 in plants), and many plant pigments, including some two-ring naphthoquinones (such as lawsone and juglone) and the three-ring anthraquinones (such as alizarin and munjistin). These pigments are mostly found in Rubiaceae, where at least some of them are phytoalexins involved in plant defense. Many of these pigments were used as dyes since the early human history. The benzenoid ring (or A ring) of 1,4-dihydroxy-2-naphthoate is derived from chorismate, derived via the shikimate pathway. The quinone ring (or B ring) is formed by addition of 2-oxoglutarate.
